Pag.B10G001482.1.v3.1
Organism: Populus alba x Populus glandulosa

Receptors in cell-cell communication lists:
- Pag.A08G001118.2.v3.1: listed by PlantPhoneDB; from orthologs
- Pag.B08G001063.2.v3.1: listed by PlantPhoneDB; from orthologs